Glyoxylate cycle in Thermogemmatispora aurantia

Class: Carbohydrate metabolism. Proteins placed by automatic annotation (unreviewed entries).

Sub-pathway: (S)-malate from isocitrate
Step 2 of 2: malate synthase (EC 2.3.3.9). Genes: KTAU_20170 (A0A5J4K9M0)
  glyoxylate + acetyl-CoA + H2O = (S)-malate + CoA + H(+) [RHEA:18181]
